# protease mediated signaling via protease-activated receptor 2

Organism: Pan paniscus
Source: Rat Genome Database Pathway Ontology annotations
Evidence codes: ISO sequence orthology

Protease-activated receptor 2 (PAR2/F2RL1) is primarily a target of coagulation factor 10, but other proteases can prompt or disarm it. PAR2  signaling plays important roles in the cardiovascular and immune systems.

Genes annotated directly (2):
- F10 (coagulation factor X): ISO PMID:27126649
- F2RL1 (F2R like trypsin receptor 1): ISO PMID:27126649

Identifier: PW:0002608
Parent terms: is a protease mediated signaling pathway
